Cationic antimicrobial peptide (CAMP) resistance - Desulfonema limicola
KEGG pathway dli01503
Organism: Desulfonema limicola (Prokaryotes > Bacteria > Thermodesulfobacteriota > Desulfonema)
Projected from a reference pathway through KEGG orthologs, so not all of it need apply to this organism.
Class: Human Diseases > Drug resistance: antimicrobial

Interactions and regulation (reference wiring, genes placed by orthology)
* Key: -> activation, -| inhibition, => induced expression, =| repressed expression, --- binding, -+- dissociation, ..> indirect effect, -/- lost interaction, ... state change.
* dnl_33880 [acrA]/dnl_42080 [acrA]/dnl_49170 [acrA] --- dnl_33890 [acrB]
* the complex of dnl_33880 [acrA]/dnl_42080 [acrA]/dnl_49170 [acrA] + dnl_33890 [acrB] --- dnl_13890 [tolC]
* lpxA -> KDO2-lipid A

Genes
* dnl_43060: N-acetylmuramoyl-L-alanine amidase catalytic domain-containing protein [K01448; EC 3.5.1.28]
* degP (dnl_18910): Serine protease, do-like [K04771; EC 3.4.21.107]
* dnl_45800: Peptidyl-prolyl cis-trans isomerase, cyclophilin type [K03767; EC 5.2.1.8]
* dnl_33880: Efflux transporter, RND family [K03585]
* dnl_42080: Efflux transporter, RND family [K03585]
* dnl_49170: Efflux transporter, RND family [K03585]
* dnl_33890: Acriflavin resistance family protein [K18138]
* dnl_13890: Outer membrane efflux protein [K12340]
* lpxA (dnl_42960): Acyl-[acyl-carrier-protein]--UDP-N-acetylglucosamine O-acyltransferase [K00677; EC 2.3.1.129]
